Two-component system - Marinomonas primoryensis
KEGG pathway mpri02020
Organism: Marinomonas primoryensis (Prokaryotes > Bacteria > other Gammaproteobacteria > Marinomonas)
Projected from a reference pathway through KEGG orthologs, so not all of it need apply to this organism.
Class: Environmental Information Processing > Signal transduction

[Interactions and regulation (reference wiring, genes placed by orthology)]
Orthophosphate is linked to MP3633_3746 [phoR] (relation type not given).
MP3633_3746 [phoR] activates MP3633_3745 [phoB] by phosphorylation.
MP3633_1500 [rstB]/MP3633_0923 [rstB] activates MP3633_1501 [rstA]/MP3633_0922 [rstA] by phosphorylation.
MP3633_2483 [cpxA] activates MP3633_1553 [cpxR]/MP3633_2484 [cpxR] by phosphorylation.
MP3633_1553 [cpxR]/MP3633_2484 [cpxR] induces expression of MP3633_2913 [degP].
MP3633_2216 [csrA]/MP3633_2248 [csrA]/MP3633_2993 [csrA] induces expression of MP3633_2796 [barA]/MP3633_3756 [barA].
MP3633_2796 [barA]/MP3633_3756 [barA] activates MP3633_1020 [uvrY] by phosphorylation.
Copper is linked to MP3633_1806 [cusS] (relation type not given).
MP3633_1806 [cusS] activates MP3633_1807 [cusR] by phosphorylation.
MP3633_1807 [cusR] induces expression of MP3633_1058 [cusB] and MP3633_1059 [cusA].
MP3633_1336 [baeS] activates MP3633_1335 [baeR] by phosphorylation.
L-Noradrenaline/L-Adrenaline activates MP3633_2084 [qseC].
MP3633_2084 [qseC] activates MP3633_2085 [qseB] by phosphorylation.
MP3633_2085 [qseB] induces expression of flaA1/flaA2, fliA and motA2/motA3/motA1.
MP3633_2293 [tctE]/MP3633_3561 [tctE]/MP3633_3772 [tctE] activates MP3633_2294 [tctD]/MP3633_3562 [tctD]/MP3633_3773 [tctD] by phosphorylation.
MP3633_2294 [tctD]/MP3633_3562 [tctD]/MP3633_3773 [tctD] induces expression of MP3633_2295 [tctA]/MP3633_3776 [tctA]/MP3633_0467 [tctA], MP3633_2296 [tctB]/MP3633_3775 [tctB]/MP3633_0468 [tctB] and MP3633_2297 [tctC]/MP3633_3774 [tctC]/MP3633_0469 [tctC].
Nitrogen is linked to MP3633_3298 [glnL] (relation type not given).
MP3633_3298 [glnL] activates MP3633_3299 [glnG] by phosphorylation.
MP3633_3299 [glnG] induces expression of MP3633_3297 [glnA]/MP3633_0010 [glnA]/MP3633_0014 [glnA].
MP3633_3552 [atoC] induces expression of MP3633_1181 [atoE] and MP3633_1180 [ACAT].
Succinate/(S)-Malate/L-Aspartate is linked to MP3633_0615 [dctB]/MP3633_0690 [dctB] (relation type not given).
MP3633_0615 [dctB]/MP3633_0690 [dctB] activates MP3633_0616 [dctD]/MP3633_0689 [dctD]/MP3633_1332 [dctD] by phosphorylation.
MP3633_1742 [rpoN] induces expression of MP3633_2068 [pilA].
L-Noradrenaline/L-Adrenaline is linked to MP3633_2084 [qseC] (relation type not given).
The complex of cheA + MP3633_0854 [aer] group (MP3633_0854 [aer], MP3633_1616 [aer], MP3633_2961 [aer], MP3633_0625 [mcp], MP3633_1472 [mcp], MP3633_1795 [mcp], MP3633_2219 [mcp], MP3633_2459 [mcp], MP3633_2465 [mcp], MP3633_2575 [mcp], MP3633_2580 [mcp], MP3633_3458 [mcp], MP3633_3487 [mcp], MP3633_3681 [mcp], MP3633_0045 [mcp], MP3633_0107 [mcp], MP3633_0213 [mcp], MP3633_0288 [mcp], MP3633_0294 [mcp], MP3633_0442 [mcp], MP3633_0453 [mcp], MP3633_0456 [mcp], MP3633_0484 [mcp], MP3633_0962 [mcp], MP3633_1199 [mcp], MP3633_1326 [mcp], MP3633_1329 [mcp]) + cheW1/cheW2/MP3633_1038 [cheW] activates cheY/MP3633_1574 [cheY], cheB and cheV/MP3633_1992 [cheV] by phosphorylation.
cheB inhibits MP3633_0854 [aer] group by demethylation.
cheR activates MP3633_0854 [aer] group by methylation.
AI-2 is linked to MP3633_3664 [luxP] (relation type not given).
MP3633_1742 [rpoN] induces expression of MP3633_0863 [flrB].
MP3633_0863 [flrB] activates MP3633_0864 [flrC] by phosphorylation.
MP3633_3757 [hptB] activates MP3633_2005 [hsbR]/MP3633_0874 [hsbR] by phosphorylation.
MP3633_2005 [hsbR]/MP3633_0874 [hsbR] inhibits MP3633_2004 [hsbA]/MP3633_0873 [hsbA] by phosphorylation.
MP3633_2004 [hsbA]/MP3633_0873 [hsbA] inhibits flgM.
flgM inhibits fliA.

[Genes]
MP3633_3746: phosphate regulon sensor protein PhoR [K07636; EC 2.7.13.3]
MP3633_3745: OmpR (DNA-binding response regulator) superfamily protein [K07657]
pstS (MP3633_3763): Phosphate ABC transporter substrate-binding protein PstS [K02040]
MP3633_2483: two-component system sensory histidine kinase CpxA [K07640; EC 2.7.13.3]
MP3633_1553: DNA-binding response regulator protein OmpR [K07662]
MP3633_2484: OmpR/PhoB superfamily protein [K07662]
MP3633_1500: signal transduction histidine kinase [K07639; EC 2.7.13.3]
MP3633_0923: Two-component system sensor histidine kinase [K07639; EC 2.7.13.3]
MP3633_1501: OmpR (DNA-binding response regulator) superfamily protein [K07661]
MP3633_0922: OmpR family two-component transcriptional response regulator [K07661]
MP3633_2913: DegQ family serine endoprotease [K04771; EC 3.4.21.107]
MP3633_1336: sensory histidine kinase BaeS [K07642; EC 2.7.13.3]
MP3633_1335: OmpR superfamily DNA-binding response regulator [K07664]
MP3633_1806: heavy metal sensor histidine kinase [K07644; EC 2.7.13.3]
MP3633_1807: DNA-binding response regulator protein OmpR [K07665]
MP3633_1058: Copper/silver efflux RND transporter membrane fusion protein CusB [K07798]
MP3633_1059: Copper/silver efflux RND transporter transmembrane protein CusA [K07787]
MP3633_2084: Sensory histidine kinase QseC [K07645; EC 2.7.13.3]
MP3633_2085: DNA-binding response regulator protein OmpR [K07666]
flaA1 (MP3633_0765): flagellin protein FlaA [K02406]
flaA2 (MP3633_0766): flagellin protein FlaA [K02406]
fliA (MP3633_0886): RNA polymerase sigma factor FliA [K02405]
motA2 (MP3633_1537): Flagellar motor rotation protein MotA [K02556]
motA3 (MP3633_2858): Flagellar motor rotation protein MotA [K02556]
motA1 (MP3633_0891): Flagellar motor rotation protein MotA [K02556]
MP3633_2293: Tricarboxylate transport sensor protein TctE [K07649; EC 2.7.13.3]
MP3633_3561: Tricarboxylate transport sensor protein TctE [K07649; EC 2.7.13.3]
MP3633_3772: sensor histidine kinase [K07649; EC 2.7.13.3]
MP3633_2294: Tricarboxylate transport transcriptional regulator TctD [K07774]
MP3633_3562: Tricarboxylate transport transcriptional regulator TctD [K07774]
MP3633_3773: OmpR (DNA-binding response regulator) superfamily protein [K07774]
MP3633_2295: TctA family tripartite tricarboxylate transporter [K07793]
MP3633_3776: Tripartite tricarboxylate transporter TctA family [K07793]
MP3633_0467: Tripartite tricarboxylate transporter TctA family [K07793]
MP3633_2296: TctB family tripartite tricarboxylate transporter [K07794]
MP3633_3775: Tripartite tricarboxylate transporter TctB family [K07794]
MP3633_0468: Tripartite tricarboxylate transporter TctB family [K07794]
MP3633_2297: TctC family ripartite tricarboxylate transporter [K07795]
MP3633_3774: Tripartite tricarboxylate transporter TctC family [K07795]
MP3633_0469: Tripartite tricarboxylate transporter TctC family [K07795]
dnaA (MP3633_0001): Chromosomal replication initiator protein DnaA [K02313]
MP3633_1420: 2-hydroxycarboxylate transporter family protein [K11616]
MP3633_3363: NarL/FixJ family DNA-binding response regulator [K07684]
MP3633_2796: hybrid sensor histidine kinase/response regulator [K07678; EC 2.7.13.3]
MP3633_3756: HAMP domain-containing histidine kinase [K07678; EC 2.7.13.3]
MP3633_1020: CitB superfamily protein [K07689]
MP3633_2216: carbon storage regulator CsrA [K03563]
MP3633_2248: Carbon storage regulator [K03563]
MP3633_2993: carbon storage regulator [K03563]
MP3633_2775: protein-P-II uridylyltransferase [K00990; EC 2.7.7.59]
MP3633_3298: Nitrogen regulation protein NtrB [K07708; EC 2.7.13.3]
MP3633_3299: Nitrogen regulation protein NR(I) [K07712]
MP3633_3297: Glutamine synthetase type I [K01915; EC 6.3.1.2]
MP3633_0010: glutamine synthetase [K01915; EC 6.3.1.2]
MP3633_0014: glutamine synthetase [K01915; EC 6.3.1.2]
MP3633_0382: sigma-54-dependent Fis family transcriptional regulator [K07713]
MP3633_3552: sigma-54-dependent Fis family transcriptional regulator [K07714]
MP3633_1181: short-chain fatty acids transporter [K02106]
MP3633_1180: acetyl-CoA C-acetyltransferase [K00626; EC 2.3.1.9]
MP3633_0615: C4-dicarboxylate ABC transporter [K10125; EC 2.7.13.3]
MP3633_0690: Two-component system sensor histidine kinase [K10125; EC 2.7.13.3]
MP3633_0616: sigma-54-dependent Fis family transcriptional regulator [K10126]
MP3633_0689: sigma-54-dependent Fis family transcriptional regulator [K10126]
MP3633_1332: sigma-54-dependent Fis family transcriptional regulator [K10126]
MP3633_1742: RNA polymerase sigma-54 factor [K03092]
MP3633_2068: Pilin superfamily protein [K02650]
cheR (MP3633_0750): chemotaxis protein methyltransferase CheR [K00575; EC 2.1.1.80]
MP3633_0625: methyl-accepting chemotaxis protein [K03406]
MP3633_1472: methyl-accepting chemotaxis protein [K03406]
MP3633_1795: methyl-accepting chemotaxis protein signaling domain-containing protein [K03406]
MP3633_2219: methyl-accepting chemotaxis protein [K03406]
MP3633_2459: methyl-accepting chemotaxis protein [K03406]
MP3633_2465: methyl-accepting chemotaxis protein [K03406]
MP3633_2575: HAMP domain-containing protein [K03406]
MP3633_2580: chromosome segregation protein SMC [K03406]
MP3633_3458: methyl-accepting chemotaxis protein [K03406]
MP3633_3487: methyl-accepting chemotaxis protein [K03406]
MP3633_3681: methyl-accepting chemotaxis protein [K03406]
MP3633_0045: methyl-accepting chemotaxis protein [K03406]
MP3633_0107: methyl-accepting chemotaxis protein [K03406]
MP3633_0213: methyl-accepting chemotaxis protein [K03406]
MP3633_0288: PAS/MCP_signal domain-containing protein [K03406]
MP3633_0294: methyl-accepting chemotaxis protein [K03406]
MP3633_0442: methyl-accepting chemotaxis protein [K03406]
MP3633_0453: methyl-accepting chemotaxis protein [K03406]
MP3633_0456: PAS/MCP_signal domain-containing methyl-accepting chemotaxis protein [K03406]
MP3633_0484: putative transmembrane protein [K03406]
MP3633_0962: methyl-accepting chemotaxis protein [K03406]
MP3633_1199: methyl-accepting chemotaxis protein [K03406]
MP3633_1326: putative transmembrane protein [K03406]
MP3633_1329: HAMP domain-containing protein [K03406]
MP3633_0854: methyl-accepting chemotaxis protein [K03776]
MP3633_1616: methyl-accepting chemotaxis protein [K03776]
MP3633_2961: methyl-accepting chemotaxis protein [K03776]
cheW1 (MP3633_0894): chemotaxis protein CheW [K03408]
cheW2 (MP3633_0895): chemotaxis protein CheW [K03408]
MP3633_1038: CheW-like superfamily protein [K03408]
cheA (MP3633_0889): Chemotaxis protein CheA [K03407; EC 2.7.13.3]
MP3633_1574: CheY family chemotaxis response regulator [K03413]
cheY (MP3633_0887): Chemotaxis regulator protein CheY [K03413]
cheB (MP3633_0890): Chemotaxis response regulator protein-glutamate methylesterase CheB [K03412; EC 3.1.1.61, 3.5.1.44]
MP3633_1992: chemotaxis protein CheV [K03415]
cheV (MP3633_0749): chemotaxis protein CheV [K03415]
MP3633_3664: Type 1 periplasmic binding fold superfamily protein [K10910]
MP3633_2569: TRAP-type C4-dicarboxylate transport system periplasmic protein DctP [K11688]
MP3633_0622: TRAP-type C4-dicarboxylate transport system periplasmic protein DctP [K11688]
MP3633_2570: TRAP-type C4-dicarboxylate transport system small permease protein DctQ [K11689]
MP3633_0621: TRAP-type C4-dicarboxylate transport system small permease protein DctQ [K11689]
MP3633_2571: TRAP-type C4-dicarboxylate transport system large permease protein DctM [K11690]
MP3633_3541: TRAP-type C4-dicarboxylate transport system large permease protein DctM [K11690]
MP3633_0246: TRAP-type C4-dicarboxylate transport system large permease protein DctM [K11690]
MP3633_0548: TRAP-type C4-dicarboxylate transport system large permease protein DctM [K11690]
MP3633_0620: TRAP-type C4-dicarboxylate transport system large permease protein DctM [K11690]
MP3633_1139: TRAP-type C4-dicarboxylate transport system large permease protein DctM [K11690]
MP3633_0863: BaeS (signal transduction histidine kinase) superfamily protein [K10942; EC 2.7.13.3]
MP3633_0864: sigma-54-dependent Fis family transcriptional regulator [K10943]
MP3633_1952: cyclic nucleotide-binding domain-containing protein [K10914]
MP3633_3095: glutaminase [K01425; EC 3.5.1.2]
MP3633_2538: Cytochrome d ubiquinol oxidase subunit I [K00425; EC 7.1.1.7]
cydA (MP3633_3555): cytochrome d ubiquinol oxidase subunit I [K00425; EC 7.1.1.7]
MP3633_2537: Cytochrome d ubiquinol oxidase subunit II [K00426; EC 7.1.1.7]
cydB (MP3633_3556): cytochrome d ubiquinol oxidase subunit II [K00426; EC 7.1.1.7]
MP3633_2536: putative membrane protein [K00424; EC 7.1.1.7]
MP3633_1322: TolC family outer membrane protein [K12340]
MP3633_1933: low molecular weight protein tyrosine phosphatase [K25307; EC 3.1.3.48]
MP3633_3102: RNA polymerase ECF-type sigma factor [K23514]
MP3633_3101: DUF4880 domain-containing protein [K07165]
MP3633_3353: periplasmic ferric-dicitrate-binding protein FecR [K07165]
MP3633_3757: histidine-containing phosphotransfer domain-containing protein [K20976]
MP3633_2005: fused response regulator/phosphatase [K20977]
MP3633_0874: fused response regulator/phosphatase [K20977]
MP3633_2004: STAS domain-containing protein [K20978]
MP3633_0873: STAS domain-containing protein [K20978]
flgM (MP3633_0747): flagellar biosynthesis anti-sigma factor FlgM [K02398]
